1,6-anhydro-N-acetylmuramate degradation in Nitrosomonas cryotolerans ATCC 49181

Class: Amino-sugar metabolism. Proteins placed by automatic annotation (unreviewed entries).

Member: anhydro-N-acetylmuramic acid kinase (EC 2.7.1.170). Genes: anmK (SAMN02743940_1601, A0A1N6I7P7)
  1,6-anhydro-N-acetyl-beta-muramate + ATP + H2O = N-acetyl-D-muramate 6-phosphate + ADP + H(+) [RHEA:24952]
